Glycolysis in Rhynchosporium graminicola

Class: Carbohydrate degradation. Proteins placed by automatic annotation (unreviewed entries).

Sub-pathway: D-glyceraldehyde 3-phosphate and glycerone phosphate from D-glucose
Step 1 of 4: hexokinase (EC 2.7.1.1). Genes: RCO7_05945 (A0A1E1L002)
  a D-hexose + ATP = a D-hexose 6-phosphate + ADP + H(+) [RHEA:22740]
  D-fructose + ATP = D-fructose 6-phosphate + ADP + H(+) [RHEA:16125]
Step 2 of 4: glucose-6-phosphate isomerase (EC 5.3.1.9). Genes: pgi (RCO7_12027, A0A1E1KZF4)
  alpha-D-glucose 6-phosphate = beta-D-fructose 6-phosphate [RHEA:11816]
Step 3 of 4: 6-phosphofructokinase (EC 2.7.1.11). Genes: RCO7_08891 (A0A1E1KJK0)
  beta-D-fructose 6-phosphate + ATP = beta-D-fructose 1,6-bisphosphate + ADP + H(+) [RHEA:16109]
Step 4 of 4: fructose-bisphosphate aldolase (EC 4.1.2.13). Genes: RCO7_06863 (A0A1E1JXK1), RCO7_05045 (A0A1E1KDS5), RCO7_07235 (A0A1E1L890)
  beta-D-fructose 1,6-bisphosphate = D-glyceraldehyde 3-phosphate + dihydroxyacetone phosphate [RHEA:14729]

Sub-pathway: D-glyceraldehyde 3-phosphate from glycerone phosphate
Step 1 of 1: triose-phosphate isomerase (EC 5.3.1.1). Genes: RCO7_00318 (A0A1E1KGZ2), RCO7_02959 (A0A1E1LI35)
  D-glyceraldehyde 3-phosphate = dihydroxyacetone phosphate [RHEA:18585]

Sub-pathway: pyruvate from D-glyceraldehyde 3-phosphate
Step 1 of 5: glyceraldehyde-3-phosphate dehydrogenase (phosphorylating) (EC 1.2.1.12); glyceraldehyde-3-phosphate dehydrogenase (NAD(P)(+)) (phosphorylating) (EC 1.2.1.59). Genes: RCO7_07494 (I1VGT9)
  D-glyceraldehyde 3-phosphate + phosphate + NAD(+) = (2R)-3-phospho-glyceroyl phosphate + NADH + H(+) [RHEA:10300]
Step 3 of 5: phosphoglycerate mutase (2,3-diphosphoglycerate-dependent) (EC 5.4.2.11); phosphoglycerate mutase (2,3-diphosphoglycerate-independent) (EC 5.4.2.12). Genes: RCO7_01845 (A0A1E1K3E4)
  (2R)-2-phosphoglycerate = (2R)-3-phosphoglycerate [RHEA:15901]
Step 4 of 5: phosphopyruvate hydratase (EC 4.2.1.11). Genes: RCO7_06112 (A0A1E1KZ36)
  (2R)-2-phosphoglycerate = phosphoenolpyruvate + H2O [RHEA:10164]
Step 5 of 5: pyruvate kinase (EC 2.7.1.40). Genes: RCO7_03751 (A0A1E1LGM7)
  pyruvate + ATP = phosphoenolpyruvate + ADP + H(+) [RHEA:18157]

Not placed at a step:
Other members. Genes: RCO7_01067 (A0A1E1JQT4), RCO7_02465 (A0A1E1JUW6), RCO7_06356 (A0A1E1KKQ2)
